Other Amino Acid Metabolism in Spirillospora albida NRRL B 3350
Subsystem of EMBL GEMs Spirillospora albida NRRL B 3350, a genome-scale metabolic model of Spirillospora albida NRRL B 3350. It holds 3 reactions and 2 genes.
The model file names no subsystems; reactions are grouped by the subsystem or pathway that their identifiers have in BiGG, VMH, KEGG or MetaCyc, so a group may be only a fragment of its pathway.

1. Amidase, EC 3.5.1.4
   H2O + Acetamide => Acetate + Ammonium  (cytosol)
   Genes: WP_030164141.1

2. Choline dehydrogenase, EC 1.1.1.1
   Choline + Nicotinamide adenine dinucleotide => Betaine aldehyde + H+ + Nicotinamide adenine dinucleotide - reduced  (cytosol)
   Genes: WP_030169468.1

3. NH4OH dissociation
   H+ + Ammonium hydroxide <=> H2O + Ammonium  (cytosol)

Genes: WP_030164141.1, WP_030169468.1